Organism: Olea europaea
Source: MapMan bin assignment (PLAZA 5.0)

Light (81):
Oeu033655.1, Oeu040020.3, Oeu022058.1, Oeu034296.1, Oeu001591.1, Oeu002069.1, Oeu009075.1, Oeu039078.1, Oeu046874.1, Oeu001858.1, Oeu002654.1, Oeu035889.1, Oeu041637.1, Oeu053220.1, Oeu062798.2, Oeu002549.2, Oeu034141.1, Oeu006506.1, Oeu048707.1, Oeu001638.1, Oeu022677.1, Oeu052106.1, Oeu034345.1, Oeu014113.1, Oeu051283.1,
Oeu046820.2, Oeu013344.2, Oeu033762.1, Oeu044004.1, Oeu011455.1, Oeu016179.1, Oeu057377.2, Oeu061909.1, Oeu002709.1, Oeu030643.1, Oeu039364.1, Oeu044545.1, Oeu002948.1, Oeu003164.1, Oeu007945.1, Oeu027420.4, Oeu006908.1, Oeu031276.1, Oeu003760.1, Oeu042677.1, Oeu003578.1, Oeu000176.1, Oeu061297.3, Oeu021812.1, Oeu006650.1,
Oeu056504.1, Oeu023077.1, Oeu037861.2, Oeu033362.1, Oeu033694.2, Oeu011025.1, Oeu025893.1, Oeu034229.1, Oeu025210.1, Oeu054885.1, Oeu062752.1, Oeu054883.1, Oeu023510.1, Oeu061210.1, Oeu042323.1, Oeu022886.1, Oeu057183.1, Oeu003627.2, Oeu057849.2, Oeu020265.1, Oeu057723.1, Oeu038306.1, Oeu039557.1, Oeu022206.1, Oeu024201.1,
Oeu022011.1, Oeu042272.1, Oeu010873.1, Oeu044005.1, Oeu063536.1, Oeu021520.1

Symbiont (62):
Oeu000696.1, Oeu000740.1, Oeu003600.1, Oeu004744.1, Oeu006122.1, Oeu009983.1, Oeu011708.1, Oeu011973.1, Oeu013046.1, Oeu013499.1, Oeu014179.1, Oeu014938.1, Oeu015642.1, Oeu016164.1, Oeu017068.1, Oeu017426.1, Oeu019277.1, Oeu019971.1, Oeu020348.1, Oeu020489.1, Oeu020664.1, Oeu024309.1, Oeu024413.1, Oeu024463.1, Oeu024468.1,
Oeu026216.1, Oeu027133.1, Oeu027770.1, Oeu028087.1, Oeu029560.1, Oeu032019.1, Oeu032021.1, Oeu032895.1, Oeu034982.1, Oeu035253.1, Oeu035257.1, Oeu035844.1, Oeu035934.1, Oeu037316.1, Oeu038539.1, Oeu041395.2, Oeu041396.1, Oeu043840.1, Oeu043892.1, Oeu044168.1, Oeu044550.1, Oeu045925.1, Oeu046801.1, Oeu047937.1, Oeu047938.1,
Oeu048390.1, Oeu048869.1, Oeu049928.1, Oeu056128.1, Oeu057602.1, Oeu058794.2, Oeu059232.1, Oeu060922.1, Oeu062010.1, Oeu062095.1, Oeu062477.1, Oeu064906.2

Virus (28):
Oeu017638.1, Oeu060277.5, Oeu060838.1, Oeu019055.1, Oeu060276.1, Oeu049961.1, Oeu018614.1, Oeu011223.1, Oeu011914.1, Oeu036189.1, Oeu033194.1, Oeu062715.1, Oeu015441.1, Oeu014249.1, Oeu013323.1, Oeu062646.1, Oeu063905.2, Oeu032423.2, Oeu008317.1, Oeu044056.1, Oeu001134.2, Oeu054202.1, Oeu030305.1, Oeu060516.1, Oeu037693.1,
Oeu019868.1, Oeu060839.1, Oeu016746.1

Multi-stress (1):
Oeu030970.1

Carbon dioxide (10):
Oeu064718.1 Oeu057673.2 Oeu049724.1 Oeu024764.1 Oeu003170.1 Oeu002756.2 Oeu016361.2 Oeu010327.1 Oeu014517.3 Oeu003026.1

Gravity (25):
Oeu057901.1, Oeu054993.1, Oeu050736.1, Oeu026909.1, Oeu035240.1, Oeu015495.1, Oeu059815.1, Oeu046023.1, Oeu017644.1, Oeu054767.1, Oeu035161.1, Oeu020776.1, Oeu043637.1, Oeu054196.1, Oeu001653.1, Oeu005162.1, Oeu009861.2, Oeu009860.1, Oeu034221.1, Oeu027961.1, Oeu057739.1, Oeu058913.1, Oeu060642.1, Oeu007453.2, Oeu024995.1

Temperature (32):
Oeu001008.1, Oeu001009.1, Oeu001190.1, Oeu002813.1, Oeu003421.1, Oeu005137.1, Oeu006674.1, Oeu007538.2, Oeu007539.1, Oeu008247.1, Oeu008817.2, Oeu012843.1, Oeu021520.1, Oeu025337.1, Oeu027894.4, Oeu028985.2, Oeu030043.1, Oeu030131.1, Oeu032723.1, Oeu035316.1, Oeu035379.1, Oeu038090.1, Oeu046611.1, Oeu048774.1, Oeu048775.1,
Oeu051122.1, Oeu052014.2, Oeu060393.1, Oeu061801.1, Oeu062146.1, Oeu062937.1, Oeu063292.1

Drought (3):
Oeu002012.3, Oeu012975.1, Oeu031928.2

Salinity (12):
Oeu037067.1, Oeu014052.2, Oeu021817.1, Oeu059632.1, Oeu019197.1, Oeu037071.1, Oeu056860.1, Oeu054146.1, Oeu036993.1, Oeu030810.1, Oeu040450.1, Oeu009265.1

Toxic compounds (21):
Oeu007792.1, Oeu011407.1, Oeu017238.1, Oeu019873.1, Oeu019877.1, Oeu024912.1, Oeu035158.1, Oeu036147.1, Oeu037948.1, Oeu038757.1, Oeu041092.2, Oeu041093.1, Oeu049244.1, Oeu051437.1, Oeu051930.1, Oeu053915.1, Oeu058472.2, Oeu060072.1, Oeu060372.1, Oeu060552.1, Oeu064643.1

Damage (7):
Oeu028376.1, Oeu028378.1, Oeu028527.1, Oeu038192.1, Oeu052167.1, Oeu056487.1, Oeu056489.1

Pathogen (102):
Oeu000409.1, Oeu000813.1, Oeu000993.1, Oeu001179.1, Oeu001865.1, Oeu002753.1, Oeu003172.1, Oeu003466.1, Oeu005055.1, Oeu005312.1, Oeu006125.1, Oeu006786.1, Oeu007414.1, Oeu007631.2, Oeu007632.1, Oeu008233.1, Oeu008773.1, Oeu009568.1, Oeu009713.1, Oeu010973.1, Oeu011337.1, Oeu011416.1, Oeu011571.1, Oeu013946.1, Oeu016341.1,
Oeu016345.1, Oeu016346.1, Oeu016978.1, Oeu017517.1, Oeu018556.1, Oeu019945.2, Oeu020350.1, Oeu020820.1, Oeu021736.1, Oeu022973.2, Oeu023100.1, Oeu023750.1, Oeu025026.1, Oeu025153.1, Oeu026197.1, Oeu027229.1, Oeu028118.1, Oeu029218.1, Oeu029382.1, Oeu029509.1, Oeu029670.3, Oeu030351.1, Oeu030565.1, Oeu030566.1, Oeu030619.1,
Oeu031828.1, Oeu032480.1, Oeu033639.1, Oeu033841.1, Oeu034802.1, Oeu035489.1, Oeu036220.1, Oeu036558.1, Oeu036735.1, Oeu036793.1, Oeu036817.1, Oeu037189.1, Oeu037195.1, Oeu037768.2, Oeu039099.1, Oeu040021.1, Oeu041263.1, Oeu041584.1, Oeu042050.1, Oeu042133.1, Oeu042138.1, Oeu042417.2, Oeu042915.1, Oeu043694.1, Oeu044476.2,
Oeu045072.2, Oeu045354.1, Oeu047268.1, Oeu047377.1, Oeu048242.1, Oeu049726.1, Oeu050023.1, Oeu052098.1, Oeu053079.1, Oeu053697.1, Oeu053905.1, Oeu057397.3, Oeu057583.1, Oeu057643.2, Oeu058498.1, Oeu058839.1, Oeu059346.1, Oeu059352.1, Oeu059528.1, Oeu059529.1, Oeu062613.1, Oeu063787.1, Oeu064114.1, Oeu064130.1, Oeu064330.1,
Oeu064374.1, Oeu064461.1

MapMan bin: External stimuli response
Identifier: 26
Child terms with annotated genes: External stimuli response > light (81); External stimuli response > symbiont (62); External stimuli response > virus (28); External stimuli response > multi-stress (1); External stimuli response > carbon dioxide (10); External stimuli response > gravity (25); External stimuli response > temperature (32); External stimuli response > drought (3); External stimuli response > salinity (12); External stimuli response > toxic compounds (21); External stimuli response > damage (7); External stimuli response > pathogen (102)
